L-leucine biosynthesis in Lipingzhangella halophila

Class: Amino-acid biosynthesis. Proteins placed by automatic annotation (unreviewed entries).

Sub-pathway: L-leucine from 3-methyl-2-oxobutanoate
Step 1 of 4: 2-isopropylmalate synthase (EC 2.3.3.13). Genes: leuA (F4561_001154, A0A7W7RE41)
  3-methyl-2-oxobutanoate + acetyl-CoA + H2O = (2S)-2-isopropylmalate + CoA + H(+) [RHEA:21524]
Step 2 of 4: 3-isopropylmalate dehydratase (EC 4.2.1.33). Genes: leuC (F4561_004414, A0A7W7RKD7), leuD (F4561_004413, A0A7W7RL76)
  (2R,3S)-3-isopropylmalate = (2S)-2-isopropylmalate [RHEA:32287]
Step 4 of 4: branched-chain-amino-acid transaminase (EC 2.6.1.42). Genes: F4561_004452 (A0A7W7RKH0)
  L-valine + 2-oxoglutarate = 3-methyl-2-oxobutanoate + L-glutamate [RHEA:24813]
  L-leucine + 2-oxoglutarate = 4-methyl-2-oxopentanoate + L-glutamate [RHEA:18321]
  L-isoleucine + 2-oxoglutarate = (S)-3-methyl-2-oxopentanoate + L-glutamate [RHEA:24801]
